# Fatty acid biosynthesis - Microcoleus vaginatus
KEGG pathway mvag00061
Organism: Microcoleus vaginatus (Prokaryotes > Bacteria > Cyanobacteriota > Microcoleus)
Genes are placed on KEGG's reference pathway by orthology. The organism may not use every step.
Class: Metabolism > Lipid metabolism

Fatty acid biosynthesis, elongation (module M00083, complete in this genome):
1. Acetyl-[acyl-carrier protein] + Malonyl-[acyl-carrier protein] => Acetoacetyl-[acp]. Acetyl-[acyl-carrier protein] + Malonyl-[acyl-carrier protein] <=> Acetoacetyl-[acp] + CO2 + Acyl-carrier protein (R04355, EC 2.3.1.179). Catalysed by 3-oxoacyl-[acyl-carrier-protein] synthase II: D0A34_09045, fabF (D0A34_09275).
2. Acetoacetyl-[acp] <=> (3R)-3-Hydroxybutanoyl-[acyl-carrier protein]. (3R)-3-Hydroxybutanoyl-[acyl-carrier protein] + NADP+ <=> Acetoacetyl-[acp] + NADPH + H+ (R04533, EC 1.1.1.100). Catalysed by 3-oxoacyl-[acyl-carrier protein] reductase: D0A34_26855, fabG (D0A34_00795), D0A34_06195.
3. (3R)-3-Hydroxybutanoyl-[acyl-carrier protein] <=> But-2-enoyl-[acyl-carrier protein]. (3R)-3-Hydroxybutanoyl-[acyl-carrier protein] <=> But-2-enoyl-[acyl-carrier protein] + H2O (R04428, EC 4.2.1.59). Catalysed by 3-hydroxyacyl-[acyl-carrier-protein] dehydratase: fabZ (D0A34_10670).
4. But-2-enoyl-[acyl-carrier protein] <=> Butyryl-[acp]. Butyryl-[acp] + NAD+ <=> But-2-enoyl-[acyl-carrier protein] + NADH + H+ (R04429, EC 1.3.1.9). Catalysed by enoyl-[acyl-carrier protein] reductase I: fabI (D0A34_26520). Alternatively: Butyryl-[acp] + NADP+ <=> But-2-enoyl-[acyl-carrier protein] + NADPH + H+ (R04430, EC 1.3.1.10). Catalysed by enoyl-[acyl-carrier protein] reductase I: fabI.
5. Butyryl-[acp] + Malonyl-[acyl-carrier protein] => 3-Oxohexanoyl-[acp]. Butyryl-[acp] + Malonyl-[acyl-carrier protein] <=> 3-Oxohexanoyl-[acp] + CO2 + Acyl-carrier protein (R04952, EC 2.3.1.179). Catalysed by 3-oxoacyl-[acyl-carrier-protein] synthase II: D0A34_09045, fabF.
6. 3-Oxohexanoyl-[acp] <=> (3R)-3-Hydroxyhexanoyl-[acyl-carrier protein]. (3R)-3-Hydroxyhexanoyl-[acyl-carrier protein] + NADP+ <=> 3-Oxohexanoyl-[acp] + NADPH + H+ (R04953, EC 1.1.1.100). Catalysed by 3-oxoacyl-[acyl-carrier protein] reductase: D0A34_26855, fabG, D0A34_06195.
7. (3R)-3-Hydroxyhexanoyl-[acyl-carrier protein] <=> trans-Hex-2-enoyl-[acp]. (3R)-3-Hydroxyhexanoyl-[acyl-carrier protein] <=> trans-Hex-2-enoyl-[acp] + H2O (R04954, EC 4.2.1.59). Catalysed by 3-hydroxyacyl-[acyl-carrier-protein] dehydratase: fabZ.
8. trans-Hex-2-enoyl-[acp] <=> Hexanoyl-[acp]. Hexanoyl-[acp] + NAD+ <=> trans-Hex-2-enoyl-[acp] + NADH + H+ (R04955, EC 1.3.1.9). Catalysed by enoyl-[acyl-carrier protein] reductase I: fabI. Alternatively: Hexanoyl-[acp] + NADP+ <=> trans-Hex-2-enoyl-[acp] + NADPH + H+ (R04956, EC 1.3.1.10). Catalysed by enoyl-[acyl-carrier protein] reductase I: fabI.
9. Hexanoyl-[acp] + Malonyl-[acyl-carrier protein] => 3-Oxooctanoyl-[acp]. Hexanoyl-[acp] + Malonyl-[acyl-carrier protein] <=> 3-Oxooctanoyl-[acp] + CO2 + Acyl-carrier protein (R04957, EC 2.3.1.179). Catalysed by 3-oxoacyl-[acyl-carrier-protein] synthase II: D0A34_09045, fabF.
10. 3-Oxooctanoyl-[acp] <=> (3R)-3-Hydroxyoctanoyl-[acyl-carrier protein]. (3R)-3-Hydroxyoctanoyl-[acyl-carrier protein] + NADP+ <=> 3-Oxooctanoyl-[acp] + NADPH + H+ (R04536, EC 1.1.1.100). Catalysed by 3-oxoacyl-[acyl-carrier protein] reductase: D0A34_26855, fabG, D0A34_06195.
11. (3R)-3-Hydroxyoctanoyl-[acyl-carrier protein] <=> trans-Oct-2-enoyl-[acp]. (3R)-3-Hydroxyoctanoyl-[acyl-carrier protein] <=> trans-Oct-2-enoyl-[acp] + H2O (R04537, EC 4.2.1.59). Catalysed by 3-hydroxyacyl-[acyl-carrier-protein] dehydratase: fabZ.
12. trans-Oct-2-enoyl-[acp] <=> Octanoyl-[acp]. Octanoyl-[acp] + NAD+ <=> trans-Oct-2-enoyl-[acp] + NADH + H+ (R04958, EC 1.3.1.9). Catalysed by enoyl-[acyl-carrier protein] reductase I: fabI. Alternatively: Octanoyl-[acp] + NADP+ <=> trans-Oct-2-enoyl-[acp] + NADPH + H+ (R04959, EC 1.3.1.10). Catalysed by enoyl-[acyl-carrier protein] reductase I: fabI.
13. Octanoyl-[acp] + Malonyl-[acyl-carrier protein] => 3-Oxodecanoyl-[acp]. Octanoyl-[acp] + Malonyl-[acyl-carrier protein] <=> 3-Oxodecanoyl-[acp] + CO2 + Acyl-carrier protein (R04960, EC 2.3.1.179). Catalysed by 3-oxoacyl-[acyl-carrier-protein] synthase II: D0A34_09045, fabF.
14. 3-Oxodecanoyl-[acp] <=> (3R)-3-Hydroxydecanoyl-[acyl-carrier protein]. (3R)-3-Hydroxydecanoyl-[acyl-carrier protein] + NADP+ <=> 3-Oxodecanoyl-[acp] + NADPH (R04534, EC 1.1.1.100). Catalysed by 3-oxoacyl-[acyl-carrier protein] reductase: D0A34_26855, fabG, D0A34_06195.
15. (3R)-3-Hydroxydecanoyl-[acyl-carrier protein] <=> trans-Dec-2-enoyl-[acp]. (3R)-3-Hydroxydecanoyl-[acyl-carrier protein] <=> trans-Dec-2-enoyl-[acp] + H2O (R04535, EC 4.2.1.59). Catalysed by 3-hydroxyacyl-[acyl-carrier-protein] dehydratase: fabZ.
16. trans-Dec-2-enoyl-[acp] <=> Decanoyl-[acp]. Decanoyl-[acp] + NAD+ <=> trans-Dec-2-enoyl-[acp] + NADH + H+ (R04961, EC 1.3.1.9). Catalysed by enoyl-[acyl-carrier protein] reductase I: fabI. Alternatively: Decanoyl-[acp] + NADP+ <=> trans-Dec-2-enoyl-[acp] + NADPH + H+ (R04962, EC 1.3.1.10). Catalysed by enoyl-[acyl-carrier protein] reductase I: fabI.
17. Decanoyl-[acp] + Malonyl-[acyl-carrier protein] => 3-Oxododecanoyl-[acp]. Decanoyl-[acp] + Malonyl-[acyl-carrier protein] <=> 3-Oxododecanoyl-[acp] + CO2 + Acyl-carrier protein (R04963, EC 2.3.1.179). Catalysed by 3-oxoacyl-[acyl-carrier-protein] synthase II: D0A34_09045, fabF.
18. 3-Oxododecanoyl-[acp] <=> (3R)-3-Hydroxydodecanoyl-[acyl-carrier protein]. (3R)-3-Hydroxydodecanoyl-[acyl-carrier protein] + NADP+ <=> 3-Oxododecanoyl-[acp] + NADPH + H+ (R04964, EC 1.1.1.100). Catalysed by 3-oxoacyl-[acyl-carrier protein] reductase: D0A34_26855, fabG, D0A34_06195.
19. (3R)-3-Hydroxydodecanoyl-[acyl-carrier protein] <=> trans-Dodec-2-enoyl-[acp]. (3R)-3-Hydroxydodecanoyl-[acyl-carrier protein] <=> trans-Dodec-2-enoyl-[acp] + H2O (R04965, EC 4.2.1.59). Catalysed by 3-hydroxyacyl-[acyl-carrier-protein] dehydratase: fabZ.
20. trans-Dodec-2-enoyl-[acp] <=> Dodecanoyl-[acyl-carrier protein]. Dodecanoyl-[acyl-carrier protein] + NAD+ <=> trans-Dodec-2-enoyl-[acp] + NADH + H+ (R04724, EC 1.3.1.9). Catalysed by enoyl-[acyl-carrier protein] reductase I: fabI. Alternatively: Dodecanoyl-[acyl-carrier protein] + NADP+ <=> trans-Dodec-2-enoyl-[acp] + NADPH + H+ (R04725, EC 1.3.1.10). Catalysed by enoyl-[acyl-carrier protein] reductase I: fabI.
21. Dodecanoyl-[acyl-carrier protein] + Malonyl-[acyl-carrier protein] => 3-Oxotetradecanoyl-[acp]. Dodecanoyl-[acyl-carrier protein] + Malonyl-[acyl-carrier protein] <=> 3-Oxotetradecanoyl-[acp] + CO2 + Acyl-carrier protein (R04726, EC 2.3.1.179). Catalysed by 3-oxoacyl-[acyl-carrier-protein] synthase II: D0A34_09045, fabF.
22. 3-Oxotetradecanoyl-[acp] <=> (3R)-3-Hydroxytetradecanoyl-[acyl-carrier protein]. (3R)-3-Hydroxytetradecanoyl-[acyl-carrier protein] + NADP+ <=> 3-Oxotetradecanoyl-[acp] + NADPH + H+ (R04566, EC 1.1.1.100). Catalysed by 3-oxoacyl-[acyl-carrier protein] reductase: D0A34_26855, fabG, D0A34_06195.
23. (3R)-3-Hydroxytetradecanoyl-[acyl-carrier protein] <=> trans-Tetradec-2-enoyl-[acp]. (3R)-3-Hydroxytetradecanoyl-[acyl-carrier protein] <=> trans-Tetradec-2-enoyl-[acp] + H2O (R04568, EC 4.2.1.59). Catalysed by 3-hydroxyacyl-[acyl-carrier-protein] dehydratase: fabZ.
24. trans-Tetradec-2-enoyl-[acp] <=> Tetradecanoyl-[acp]. Tetradecanoyl-[acp] + NAD+ <=> trans-Tetradec-2-enoyl-[acp] + NADH + H+ (R04966, EC 1.3.1.9). Catalysed by enoyl-[acyl-carrier protein] reductase I: fabI. Alternatively: Tetradecanoyl-[acp] + NADP+ <=> trans-Tetradec-2-enoyl-[acp] + NADPH + H+ (R04967, EC 1.3.1.10). Catalysed by enoyl-[acyl-carrier protein] reductase I: fabI.
25. Tetradecanoyl-[acp] + Malonyl-[acyl-carrier protein] => 3-Oxohexadecanoyl-[acp]. Tetradecanoyl-[acp] + Malonyl-[acyl-carrier protein] <=> 3-Oxohexadecanoyl-[acp] + CO2 + Acyl-carrier protein (R04968, EC 2.3.1.179). Catalysed by 3-oxoacyl-[acyl-carrier-protein] synthase II: D0A34_09045, fabF.
26. 3-Oxohexadecanoyl-[acp] <=> (3R)-3-Hydroxypalmitoyl-[acyl-carrier protein]. (3R)-3-Hydroxypalmitoyl-[acyl-carrier protein] + NADP+ <=> 3-Oxohexadecanoyl-[acp] + NADPH + H+ (R04543, EC 1.1.1.100). Catalysed by 3-oxoacyl-[acyl-carrier protein] reductase: D0A34_26855, fabG, D0A34_06195.
27. (3R)-3-Hydroxypalmitoyl-[acyl-carrier protein] <=> trans-Hexadec-2-enoyl-[acp]. (3R)-3-Hydroxypalmitoyl-[acyl-carrier protein] <=> trans-Hexadec-2-enoyl-[acp] + H2O (R04544, EC 4.2.1.59). Catalysed by 3-hydroxyacyl-[acyl-carrier-protein] dehydratase: fabZ.
28. trans-Hexadec-2-enoyl-[acp] <=> Hexadecanoyl-[acp]. Hexadecanoyl-[acp] + NAD+ <=> trans-Hexadec-2-enoyl-[acp] + NADH + H+ (R04969, EC 1.3.1.9). Catalysed by enoyl-[acyl-carrier protein] reductase I: fabI. Alternatively: Hexadecanoyl-[acp] + NADP+ <=> trans-Hexadec-2-enoyl-[acp] + NADPH + H+ (R04970, EC 1.3.1.10). Catalysed by enoyl-[acyl-carrier protein] reductase I: fabI.

Fatty acid biosynthesis, initiation (module M00082, complete in this genome):
1. Acetyl-CoA <=> Malonyl-CoA. ATP + Acetyl-CoA + HCO3- <=> ADP + Orthophosphate + Malonyl-CoA (R00742, EC 6.4.1.2). Catalysed by acetyl-CoA carboxylase, biotin carboxylase subunit: accC (D0A34_18900); acetyl-CoA carboxylase carboxyl transferase subunit alpha: accA (D0A34_07465); acetyl-CoA carboxylase carboxyl transferase subunit beta: accD (D0A34_03860); acetyl-CoA carboxylase biotin carboxyl carrier protein: accB (D0A34_12130).
2. Malonyl-CoA => Malonyl-[acyl-carrier protein]. Malonyl-CoA + Acyl-carrier protein <=> CoA + Malonyl-[acyl-carrier protein] (R01626, EC 2.3.1.39). Catalysed by [acyl-carrier-protein] S-malonyltransferase: fabD (D0A34_09220).
3. From the substrate of step 1: Acetyl-CoA => Acetyl-[acyl-carrier protein]. Reaction R01624. No gene is listed for this step.
4. Acetyl-[acyl-carrier protein] + Malonyl-[acyl-carrier protein] => Acetoacetyl-[acp]. Reaction R04355 (D0A34_09045, fabF), as in step 1 of module M00083.
* Alternative to steps 3-4: Acetyl-CoA + Malonyl-[acyl-carrier protein] => Acetoacetyl-[acp]. Acetyl-CoA + Malonyl-[acyl-carrier protein] <=> Acetoacetyl-[acp] + CoA + CO2 (R10707, EC 2.3.1.180). Catalysed by 3-oxoacyl-[acyl-carrier-protein] synthase III: D0A34_09225.

Further reactions:
* Hexadecanoic acid => Palmitoyl-CoA. ATP + Hexadecanoic acid + CoA <=> AMP + Palmitoyl-CoA + Diphosphate (R01280, EC 6.2.1.3). Catalysed by long-chain-fatty-acid---CoA ligase: D0A34_23555.
* Acyl-[acyl-carrier protein] + Malonyl-[acyl-carrier protein] => 3-Oxoacyl-[acyl-carrier protein]. Acyl-[acyl-carrier protein] + Malonyl-[acyl-carrier protein] <=> 3-Oxoacyl-[acyl-carrier protein] + CO2 + Acyl-carrier protein (R02768, EC 2.3.1.179). Catalysed by 3-oxoacyl-[acyl-carrier-protein] synthase II: D0A34_09045, fabF.
* 3-Oxoacyl-[acyl-carrier protein] <=> (3R)-3-Hydroxyacyl-[acyl-carrier protein]. (3R)-3-Hydroxyacyl-[acyl-carrier protein] + NADP+ <=> 3-Oxoacyl-[acyl-carrier protein] + NADPH + H+ (R02767, EC 1.1.1.100). Catalysed by 3-oxoacyl-[acyl-carrier protein] reductase: D0A34_26855, fabG, D0A34_06195.
* (3R)-3-Hydroxyacyl-[acyl-carrier protein] <=> trans-2,3-Dehydroacyl-[acyl-carrier protein]. (3R)-3-Hydroxyacyl-[acyl-carrier protein] <=> trans-2,3-Dehydroacyl-[acyl-carrier protein] + H2O (R10208, EC 4.2.1.59). Catalysed by 3-hydroxyacyl-[acyl-carrier-protein] dehydratase: fabZ.
* trans-2,3-Dehydroacyl-[acyl-carrier protein] <=> Acyl-[acyl-carrier protein]. Acyl-[acyl-carrier protein] + NAD+ <=> trans-2,3-Dehydroacyl-[acyl-carrier protein] + NADH + H+ (R01403, EC 1.3.1.9). Catalysed by enoyl-[acyl-carrier protein] reductase I: fabI.
* trans-2,3-Dehydroacyl-[acyl-carrier protein] <=> Acyl-[acyl-carrier protein]. Acyl-[acyl-carrier protein] + NADP+ <=> trans-2,3-Dehydroacyl-[acyl-carrier protein] + NADPH + H+ (R01404, EC 1.3.1.10). Catalysed by enoyl-[acyl-carrier protein] reductase I: fabI.
* Hexadecanoyl-[acp] + Malonyl-[acyl-carrier protein] => 3-Oxostearoyl-[acp]. Hexadecanoyl-[acp] + Malonyl-[acyl-carrier protein] <=> 3-Oxostearoyl-[acp] + Acyl-carrier protein + CO2 (R07762, EC 2.3.1.179). Catalysed by 3-oxoacyl-[acyl-carrier-protein] synthase II: D0A34_09045, fabF.
* 3-Oxostearoyl-[acp] <=> (3R)-3-Hydroxyoctadecanoyl-[acyl-carrier protein]. 3-Oxostearoyl-[acp] + NADPH + H+ <=> (3R)-3-Hydroxyoctadecanoyl-[acyl-carrier protein] + NADP+ (R07763, EC 1.1.1.100). Catalysed by 3-oxoacyl-[acyl-carrier protein] reductase: D0A34_26855, fabG, D0A34_06195.
* (3R)-3-Hydroxyoctadecanoyl-[acyl-carrier protein] <=> (2E)-Octadecenoyl-[acp]. (3R)-3-Hydroxyoctadecanoyl-[acyl-carrier protein] <=> (2E)-Octadecenoyl-[acp] + H2O (R07764, EC 2.3.1.-, 4.2.1.-). Catalysed by 3-hydroxyacyl-[acyl-carrier-protein] dehydratase: fabZ.
* (2E)-Octadecenoyl-[acp] <=> Octadecanoyl-[acyl-carrier protein]. (2E)-Octadecenoyl-[acp] + NADH + H+ <=> Octadecanoyl-[acyl-carrier protein] + NAD+ (R07765, EC 1.3.1.9). Catalysed by enoyl-[acyl-carrier protein] reductase I: fabI.
* Long-chain fatty acid => Long-chain acyl-CoA. ATP + Long-chain fatty acid + CoA <=> AMP + Diphosphate + Long-chain acyl-CoA (R00390, EC 6.2.1.3). Catalysed by long-chain-fatty-acid---CoA ligase: D0A34_23555.

Other genes on the map:
* D0A34_09280: acyl carrier protein [K02078]

Modules complete in this genome:
* beta-Oxidation, acyl-CoA synthesis (M00086)
* Fatty acid biosynthesis, initiation (M00082)
* Fatty acid biosynthesis, elongation (M00083)
